Porcn
Organism: Mus musculus (translated from human by orthology)
Evidence: text mining, prediction, high-throughput screens or automatic expansion of pathway diagrams; not curated as such by hand
Identifier: Q9JJJ7
Protein name: Protein-serine O-palmitoleoyltransferase porcupine

Text-mined or predicted regulation:
- Transcription factors without a cited paper, each regulates transcription of Porcn: Cebpa, Ctcf, Egr1, Esr1, Fos, Tfap2c [PAZAR, DoRothEA confidence D]; Ep300 [ENCODE-distal]